Organism: Aeromonas sobria. Proteins placed by automatic annotation (unreviewed entries).

Member: cellulose synthase (UDP-forming) (EC 2.4.1.12). Genes: bcsA (CJP16_03010, A0A2N3J6Q0)
  [(1->4)-beta-D-glucosyl](n) + UDP-alpha-D-glucose = [(1->4)-beta-D-glucosyl](n+1) + UDP + H(+) [RHEA:19929]
Other members. Genes: CJP16_03015 (A0A2N3J6H1), CJP16_03025 (A0A2N3J6R7)

Pathway: bacterial cellulose biosynthesis (glycan metabolism) in Aeromonas sobria.
